Oxidative phosphorylation in Salibacterium salarium

Class: Energy metabolism. Proteins placed by automatic annotation (unreviewed entries).

Member: cytochrome-c oxidase (EC 7.1.1.9). Genes: ctaD (D7Z54_25880, A0A3R9QPG8), ctaD (D7Z54_17090, A0A3R9WRQ8), ctaD (D7Z54_22635, A0A428MYC8), ctaD (D7Z54_01570, A0A428NAL3)
  4 Fe(II)-[cytochrome c] + O2 + 8 H(+)(in) = 4 Fe(III)-[cytochrome c] + 2 H2O + 4 H(+)(out) [RHEA:11436]
Member: cytochrome-c oxidase (EC 7.1.1.9). Genes: qoxB (D7Z54_12020, A0A428N498)
  4 Fe(II)-[cytochrome c] + O2 + 8 H(+)(in) = 4 Fe(III)-[cytochrome c] + 2 H2O + 4 H(+)(out) [RHEA:11436]
  2 a quinol + O2 = 2 a quinone + 2 H2O [RHEA:55376]
